Ligand: TIMP2
Organism: Gallus gallus
Protein name: Metalloproteinase inhibitor 2

Receptors in cell-cell communication lists:
ITGA3: listed by ConnectomeDB2025; inferred from the human pair; PMID 12887919, 16326706
ITGB1 (Integrin beta-1): listed by ConnectomeDB2025; inferred from the human pair; PMID 12887919, 16326706
MMP2 (72 kDa type IV collagenase): listed by ConnectomeDB2025; inferred from the human pair; PMID 12755684, 14631378
MMP24: listed by ConnectomeDB2025; inferred from the human pair; PMID 18055817